One subsystem of EMBL GEMs Brevibacterium yomogidense B Co 03 10, a genome-scale metabolic model of Brevibacterium yomogidense B Co 03 10: 13 reactions and 1 gene.
The model file names no subsystems; reactions are grouped by the subsystem or pathway that their identifiers have in BiGG, VMH, KEGG or MetaCyc, so a group may be only a fragment of its pathway.

1. 3OXOADPt LPAREN ex RPAREN
   3-Oxoadipate [extracellular space] <-> 3-Oxoadipate [periplasm]

2. 4-Hydroxybenzoate transport (extracellular)
   4-Hydroxybenzoate [extracellular space] <-> 4-Hydroxybenzoate [periplasm]
   Genes: WP_087009073.1

3. Arsenate transporter (extracellular to periplasm)
   Arsenate [extracellular space] <-> Arsenate [periplasm]
   Genes: WP_087009073.1

4. Benzaldehyde transport via diffusion (Extra-organism to periplasm)
   Benzaldehyde [periplasm] <-> Benzaldehyde [extracellular space]
   Genes: WP_087009073.1

5. Benzoate transport via diffusion (extracellular to periplasm)
   Benzoate [extracellular space] <-> Benzoate [periplasm]
   Genes: WP_087009073.1

6. Catechol transport via diffusion  extracellular to periplasm
   Catechol [extracellular space] <-> Catechol [periplasm]

7. Guanine transport via diffusion (extracellular to periplasm)
   Guanine [extracellular space] <-> Guanine [periplasm]
   Genes: WP_087009073.1

8. 4-hydroxyphenylacetate transport via diffusion (extracellular to periplasm)
   4-Hydroxyphenylacetate [extracellular space] <-> 4-Hydroxyphenylacetate [periplasm]

9. Isobutyrate transport via diffusion (extracellular to periplasm)
   Isobutyrate [extracellular space] <-> Isobutyrate [periplasm]
   Genes: WP_087009073.1

10. Oxalate:Formate antiporter (extracellular to periplasm)
   Oxalate [extracellular space] <-> Oxalate [periplasm]
   Genes: WP_087009073.1

11. Protoheme transport irreversible out via diffusion (periplasm to extracellular)
   Protoheme [periplasm] -> Protoheme [extracellular space]

12. Salmochelin S4 Fe III transport via ton system extracellular
   H+ [periplasm] + Salmochelin-S4-Fe-III [extracellular space] -> H+ [cytosol] + Salmochelin-S4-Fe-III [periplasm]

13. Toluene  outer membrane porin transport
   Toluene [extracellular space] <-> Toluene [periplasm]
   Genes: WP_087009073.1

Subsystem: Transport, Outer Membrane